A KEGG organism pathway
Organism: Nitrosopumilus piranensis (Prokaryotes > Archaea > Nitrososphaerota > Nitrosopumilus)
Derived from the reference map by orthology, which does not show that the pathway is active here.
Only part of this genome's gene assignments is listed here.

## Reactions
- dTDP-4-oxo-6-deoxy-D-glucose <=> dTDP-4-dehydro-beta-L-rhamnose (R06514, EC 5.1.3.13). Catalysed by dTDP-4-dehydrorhamnose 3,5-epimerase: rfbC (NPIRD3C_0057).
- dTDP-4-dehydro-beta-L-rhamnose => dTDP-L-rhamnose. dTDP-L-rhamnose + NADP+ <=> dTDP-4-dehydro-beta-L-rhamnose + NADPH + H+ (R02777, EC 1.1.1.133). Catalysed by dTDP-4-dehydrorhamnose reductase: NPIRD3C_0049.
- D-Glucose 1-phosphate <=> D-Glucose 6-phosphate (R08639, EC 5.4.2.2). Catalysed by phosphomannomutase / phosphoglucomutase: NPIRD3C_0615.
- D-Glucose 6-phosphate <=> 1D-myo-Inositol 3-phosphate (R07324, EC 5.5.1.4). Catalysed by myo-inositol-1-phosphate synthase: ino (NPIRD3C_1616).
- 1D-myo-Inositol 3-phosphate => myo-Inositol. 1D-myo-Inositol 3-phosphate + H2O <=> myo-Inositol + Orthophosphate (R01187, EC 3.1.3.25). Catalysed by myo-inositol-1(or 4)-monophosphatase: NPIRD3C_0658.

This pathway is Streptomycin biosynthesis - Nitrosopumilus piranensis.
KEGG pathway nid00521
Class: Metabolism > Biosynthesis of other secondary metabolites

Streptomycin is an aminocyclitol-aminoglycoside antibiotic produced by Streptomyces griseus. Streptomycin consists of aminocyclitol (streptidine), 6-deoxyhexose (streptose), and N-methyl-L-glucosamine moieties, which are formed by independent biosynthetic pathways. All of the moieties are derived from D-glucose. The streptidine moiety is synthesized via myo-inositol, which is then oxidized at C-1 and transaminated to give scyllo-inosamine. After phosphorylation, the compound is transamidinated by arginine. The same procedure is repeated at the C-3 position. The streptose moiety is made from D-glucose via a dTDP-glucose pathway. The exact biosynthetic route for the N-methyl-L-glucosamine moiety is unknown, though the biosynthetic gene cluster have been proposed.
